MapMan bin: Coenzyme metabolism > tetrahydrofolate metabolism > gamma-glutamyl hydrolase (GGH)
Species: Trifolium pratense
Database: MapMan bin assignment (PLAZA 5.0)
Identifier: 7.5.8
Parent bin: Coenzyme metabolism > tetrahydrofolate metabolism

Genes assigned to this bin (1):
- TPR.G16064
